Fructose and mannose metabolism - Nothoprocta perdicaria (Chilean tinamou)
KEGG pathway npd00051
Organism: Nothoprocta perdicaria (Chilean tinamou) (Eukaryotes > Animals > Birds > Palaeognathae)
The steps and any description are KEGG's general ones. This genome's genes are matched to them by orthology.
Class: Metabolism > Carbohydrate metabolism

[GDP-Man biosynthesis, Man => GDP-Man (module M01015, complete in this genome)]
1) D-Mannose => D-Mannose 6-phosphate. ATP + D-Mannose <=> ADP + D-Mannose 6-phosphate (R01326, EC 2.7.1.1). Catalysed by hexokinase: 112950192, 112950201, HK2 (112950345), HK3 (112954339).
2) D-Mannose 6-phosphate <=> D-Mannose 1-phosphate (R01818, EC 5.4.2.8). Catalysed by phosphomannomutase: PMM1 (112946462), PMM2 (112955735).
3) D-Mannose 1-phosphate => GDP-mannose. GTP + D-Mannose 1-phosphate <=> Diphosphate + GDP-mannose (R00885, EC 2.7.7.13). Catalysed by mannose-1-phosphate guanylyltransferase: GMPPA (112943803).

[GDP-L-Fuc biosynthesis, GDP-Man => GDP-L-Fuc (module M01016, complete in this genome)]
1) GDP-mannose => GDP-4-dehydro-6-deoxy-D-mannose. GDP-mannose <=> GDP-4-dehydro-6-deoxy-D-mannose + H2O (R00888, EC 4.2.1.47). Catalysed by GDPmannose 4,6-dehydratase: GMDS (112947628).
2) GDP-4-dehydro-6-deoxy-D-mannose => GDP-L-fucose. GDP-L-fucose + NADP+ <=> GDP-4-dehydro-6-deoxy-D-mannose + NADPH + H+ (R05692, EC 1.1.1.271). Catalysed by GDP-L-fucose synthase: GFUS (112953995).

[Further reactions]
* D-Fructose 6-phosphate <=> D-Mannose 6-phosphate. D-Mannose 6-phosphate <=> D-Fructose 6-phosphate (R00772, EC 5.3.1.8). Catalysed by mannose-6-phosphate isomerase: MPI (112959092).
* D-Fructose => D-Fructose 6-phosphate. ATP + D-Fructose <=> ADP + D-Fructose 6-phosphate (R00760, EC 2.7.1.1). Catalysed by hexokinase: 112950192, 112950201, HK2, HK3.
* D-Fructose 6-phosphate => D-Fructose 1,6-bisphosphate. ATP + D-Fructose 6-phosphate <=> ADP + D-Fructose 1,6-bisphosphate (R00756, EC 2.7.1.11). Catalysed by 6-phosphofructokinase 1: PFKP (112944267), PFKL (112944865), PFKM (112952237).
* D-Fructose 1,6-bisphosphate => D-Fructose 6-phosphate. D-Fructose 1,6-bisphosphate + H2O <=> D-Fructose 6-phosphate + Orthophosphate (R00762, EC 3.1.3.11). Catalysed by fructose-1,6-bisphosphatase I: 112946417, 112946425.
* D-Fructose 1,6-bisphosphate <=> D-Glyceraldehyde 3-phosphate. D-Fructose 1,6-bisphosphate <=> Glycerone phosphate + D-Glyceraldehyde 3-phosphate (R01068, EC 4.1.2.13). Catalysed by fructose-bisphosphate aldolase, class I: ALDOB (112953960), ALDOC (112954556).
* D-Glyceraldehyde 3-phosphate <=> Glycerone phosphate (R01015, EC 5.3.1.1). Catalysed by triosephosphate isomerase (TIM): TPI1 (112960141).
* beta-D-Fructose 2,6-bisphosphate => D-Fructose 6-phosphate. beta-D-Fructose 2,6-bisphosphate + H2O <=> D-Fructose 6-phosphate + Orthophosphate (R00763, EC 3.1.3.46). Catalysed by 6-phosphofructo-2-kinase / fructose-2,6-biphosphatase 3: PFKFB3 (112958567); fructose-2,6-bisphosphatase: TIGAR (112955050); 6-phosphofructo-2-kinase / fructose-2,6-biphosphatase 2: PFKFB2 (112944640); 6-phosphofructo-2-kinase / fructose-2,6-biphosphatase 4: 112953076.
* D-Fructose => D-Fructose 1-phosphate. ATP + D-Fructose <=> ADP + D-Fructose 1-phosphate (R00866, EC 2.7.1.3). Catalysed by ketohexokinase: KHK (112959031).
* D-Fructose 1-phosphate <=> Glycerone phosphate + D-Glyceraldehyde (R02568, EC 4.1.2.13). Catalysed by fructose-bisphosphate aldolase, class I: ALDOB, ALDOC.
* D-Glyceraldehyde => D-Glyceraldehyde 3-phosphate. ATP + D-Glyceraldehyde <=> ADP + D-Glyceraldehyde 3-phosphate (R01059, EC 2.7.1.28). Catalysed by triose/dihydroxyacetone kinase / FAD-AMP lyase (cyclizing): TKFC (112952734).
* beta-D-Fructose 2,6-bisphosphate => beta-D-Fructose 6-phosphate. beta-D-Fructose 2,6-bisphosphate + H2O <=> beta-D-Fructose 6-phosphate + Orthophosphate (R02731, EC 3.1.3.46). Catalysed by 6-phosphofructo-2-kinase / fructose-2,6-biphosphatase 3: PFKFB3; fructose-2,6-bisphosphatase: TIGAR.
* D-Sorbitol <=> D-Fructose. D-Sorbitol + NAD+ <=> D-Fructose + NADH + H+ (R00875, EC 1.1.1.14). Catalysed by L-iditol 2-dehydrogenase: SORD (112951271).
* D-Sorbitol <=> alpha-D-Glucose. D-Sorbitol + NADP+ <=> alpha-D-Glucose + NADPH + H+ (R01787, EC 1.1.1.21). Catalysed by aldehyde reductase: 112945496, 112945499, 112945503, 112958311.
* L-Fucose => L-Fucose 1-phosphate. ATP + L-Fucose <=> ADP + L-Fucose 1-phosphate (R03161, EC 2.7.1.52). Catalysed by fucokinase: FCSK (112943208).
* L-Fucose 1-phosphate <=> GDP-L-fucose. GTP + L-Fucose 1-phosphate <=> Diphosphate + GDP-L-fucose (R01951, EC 2.7.7.30). Catalysed by fucose-1-phosphate guanylyltransferase: FPGT (112950010).

[Modules complete in this genome]
* GDP-L-Fuc biosynthesis, GDP-Man => GDP-L-Fuc (M01016)
* GDP-Man biosynthesis, Man => GDP-Man (M01015)
* GDP-Man biosynthesis, Fru-6P => GDP-Man (M01000)
